MapMan bin: RNA biosynthesis > RNA polymerase II-dependent transcription > transcription co-activation > MEDIATOR complex > head module > component MED8
Species: Olea europaea
Database: MapMan bin assignment (PLAZA 5.0)
Identifier: 15.3.4.4.1.2
Parent bin: RNA biosynthesis > RNA polymerase II-dependent transcription > transcription co-activation > MEDIATOR complex > head module

Genes assigned to this bin (2):
- Oeu049641.1
- Oeu062492.1
